Organism: Oryza longistaminata

Inferred computationally, by protein orthology, from the curated rice pathway; names of forms and residue numbers follow that pathway's proteins.

Steps (the source gives no order; links and order are inferred where one step's product is used by another):

Step 1: OsBSU is phosphorylated
Equation: KN538696.1_FG051 -> phospho-KN538696.1_FG051
Compartment: cytosol
Catalyst: phosphorylated OsBSK [plasma membrane], protein serine/threonine kinase activity (EC 2.7.11.-)
Where:
  phospho-KN538696.1_FG051: with O-phospho-L-serine
  phosphorylated OsBSK = any of phospho-KN539718.1_FG006, phospho-KN538701.1_FG042
  phospho-KN539718.1_FG006: with O-phospho-L-serine
  phospho-KN538701.1_FG042: with O-phospho-L-serine
Followed by: step 2

Step 2: phosphorylated BSU transported to nucleus
Equation: phospho-KN538696.1_FG051 [cytosol] -> phospho-KN538696.1_FG051 [nucleoplasm]
Followed by: step 3

Step 3: Phospho GSK is dephosphorylated
Equation: phosphorylated KN539836.1_FG004 -> KN539836.1_FG004
Compartment: nucleoplasm
Catalyst: phospho-KN538696.1_FG051, phosphatase activity (EC 3.1.3)
Followed by: step 5

Step 4: Transcription of BZR
Outputs: KN539494.1_FG008
Compartment: nucleoplasm
Followed by: step 5, step 9, step 10, step 11, step 12

Step 5: BZR/BES is phosphorylated
Equation: KN539494.1_FG008 -> phospho-KN539494.1_FG008
Compartment: nucleoplasm
Catalyst: KN539836.1_FG004, protein serine/threonine kinase activity (EC 2.7.11.-)
Positive regulators: 14-3-3/Phosphorylated BZR complex [cytosol]
Where:
  phospho-KN539494.1_FG008: with O-phospho-L-serine
  14-3-3/Phosphorylated BZR complex = complex of 14-3-3, phospho-KN539494.1_FG008
  14-3-3 = any of KN539094.1_FG013, KN539673.1_FG006, KN540293.1_FG001, KN539949.1_FG004, KN539040.1_FG002, KN538692.1_FG065, KN540680.1_FG005, KN539169.1_FG001
Followed by: step 6, step 8

Step 6: Phosphorylated BZR/BES transportd to the cytosol
Equation: phospho-KN539494.1_FG008 [nucleoplasm] -> phospho-KN539494.1_FG008 [cytosol]
Followed by: step 7

Step 7: 14-3-3 retains Phospho BZR/BES in cytosol
Equation: 14-3-3 + phospho-KN539494.1_FG008 -> 14-3-3/Phosphorylated BZR complex
Compartment: cytosol
Inhibited by: 14-3-3/Phospho BKI1 complex
Where:
  14-3-3/Phospho BKI1 complex = complex of 14-3-3, Ghost homologue of Phospho BKI1
Followed by: step 5

Step 8: Phospho BZR/BES is dephosphorylated
Equation: phospho-KN539494.1_FG008 -> KN539494.1_FG008
Compartment: nucleoplasm
Catalyst: PP2A, phosphoprotein phosphatase activity (EC 3.1.3.55)
Where:
  PP2A = any of KN538724.1_FG047, KN539263.1_FG008, KN539881.1_FG001, KN539578.1_FG006, KN539258.1_FG001, KN539899.1_FG003, KN539392.1_FG009, KN538851.1_FG009
Followed by: step 5, step 9, step 10, step 11, step 12

Step 9: transcription of ILI1
Outputs: KN539249.1_FG013
Compartment: nucleoplasm
Positive regulators: KN539494.1_FG008

Step 10: BZR recruits TPR
Equation: KN539494.1_FG008 + TPL/TPR -> BZR/TPR
Compartment: nucleoplasm
Where:
  TPL/TPR = any of KN539352.1_FG006, KN538681.1_FG229, KN538688.1_FG147
  BZR/TPR = complex of KN539494.1_FG008, TPL/TPR

Step 11: BZR interacts with PIF4
Equation: KN539494.1_FG008 + KN538718.1_FG059 -> BZR/PIF4
Compartment: nucleoplasm
Where:
  BZR/PIF4 = complex of KN539494.1_FG008, KN538718.1_FG059

Step 12: BIM1 like interacts with BZR
Equation: KN538841.1_FG057 + KN539494.1_FG008 -> BZR/BIM1
Compartment: nucleoplasm
Where:
  BZR/BIM1 = complex of KN538841.1_FG057, KN539494.1_FG008

Step 13: Transcription of WRKY
Outputs: WRKY
Compartment: nucleoplasm
Where:
  WRKY = any of KN538750.1_FG006, KN541348.1_FG002

Genes (29): KN538681.1_FG229, KN538688.1_FG147, KN538692.1_FG065, KN538696.1_FG051, KN538701.1_FG042, KN538718.1_FG059, KN538724.1_FG047, KN538750.1_FG006, KN538841.1_FG057, KN538851.1_FG009, KN539040.1_FG002, KN539094.1_FG013, KN539169.1_FG001, KN539249.1_FG013, KN539258.1_FG001, KN539263.1_FG008, KN539352.1_FG006, KN539392.1_FG009, KN539494.1_FG008, KN539578.1_FG006, KN539673.1_FG006, KN539718.1_FG006, KN539836.1_FG004, KN539881.1_FG001, KN539899.1_FG003, KN539949.1_FG004, KN540293.1_FG001, KN540680.1_FG005, KN541348.1_FG002

Name of the pathway: Brassinosteroid signaling
Plant Reactome R-OLO-5632095; GO: brassinosteroid mediated signaling pathway (GO:0009742)

Parent pathway: Hormone signaling, transport, and metabolism; Regulation of seed size